NAD(+) biosynthesis in Monilinia fructicola

Class: Cofactor biosynthesis. Proteins placed by automatic annotation (unreviewed entries).

Sub-pathway: nicotinate D-ribonucleotide from nicotinate
Step 1 of 1: nicotinate phosphoribosyltransferase (EC 6.3.4.21). Genes: EYC84_006591 (A0A5M9K3W5)
  5-phospho-alpha-D-ribose 1-diphosphate + nicotinate + ATP + H2O = nicotinate beta-D-ribonucleotide + ADP + phosphate + diphosphate [RHEA:36163]

Sub-pathway: quinolinate from L-kynurenine
Step 1 of 3: kynurenine 3-monooxygenase (EC 1.14.13.9). Genes: BNA4 (EYC84_006163, A0A5M9K4Z7)
  L-kynurenine + NADPH + O2 + H(+) = 3-hydroxy-L-kynurenine + NADP(+) + H2O [RHEA:20545]
Step 2 of 3: kynureninase (EC 3.7.1.3). Genes: BNA5 (EYC84_003674, A0A5M9JXF2)
  L-kynurenine + H2O = anthranilate + L-alanine + H(+) [RHEA:16813]
  3-hydroxy-L-kynurenine + H2O = 3-hydroxyanthranilate + L-alanine + H(+) [RHEA:25143]
Step 2 of 3: kynureninase (EC 3.7.1.3). Genes: BNA5 (EYC84_000179, A0A5M9JQ17)
  3-hydroxy-L-kynurenine + H2O = 3-hydroxyanthranilate + L-alanine + H(+) [RHEA:25143]
  L-kynurenine + H2O = anthranilate + L-alanine + H(+) [RHEA:16813]
Step 3 of 3: 3-hydroxyanthranilate 3,4-dioxygenase (EC 1.13.11.6). Genes: BNA1 (EYC84_006955, A0A5M9K8T7)
  3-hydroxyanthranilate + O2 = (2Z,4Z)-2-amino-3-carboxymuconate 6-semialdehyde [RHEA:17953]

Sub-pathway: nicotinate D-ribonucleotide from quinolinate
Step 1 of 1: nicotinate-nucleotide diphosphorylase (carboxylating) (EC 2.4.2.19). Genes: EYC84_000789 (A0A5M9JMA1)
  nicotinate beta-D-ribonucleotide + CO2 + diphosphate = quinolinate + 5-phospho-alpha-D-ribose 1-diphosphate + 2 H(+) [RHEA:12733]

Sub-pathway: deamido-NAD(+) from nicotinate D-ribonucleotide
Step 1 of 1: nicotinate-nucleotide adenylyltransferase (EC 2.7.7.18); nicotinamide-nucleotide adenylyltransferase (EC 2.7.7.1). Genes: EYC84_009389 (A0A5M9JCC2)
  nicotinate beta-D-ribonucleotide + ATP + H(+) = deamido-NAD(+) + diphosphate [RHEA:22860]
  beta-nicotinamide D-ribonucleotide + ATP + H(+) = diphosphate + NAD(+) [RHEA:21360]

Sub-pathway: NAD(+) from deamido-NAD(+) (L-Gln route)
Step 1 of 1: NAD(+) synthase (glutamine-hydrolyzing) (EC 6.3.5.1). Genes: EYC84_006109 (A0A5M9K2B9)
  deamido-NAD(+) + L-glutamine + ATP + H2O = L-glutamate + AMP + diphosphate + NAD(+) + H(+) [RHEA:24384]
